Molybdopterin biosynthesis in Deinococcus gobiensis I-0

Class: Cofactor biosynthesis. Proteins placed by automatic annotation (unreviewed entries).

Member: molybdopterin molybdotransferase (EC 2.10.1.1). Genes: moeA (DGo_CA0403, H8GVF3)
  adenylyl-molybdopterin + molybdate = Mo-molybdopterin + AMP + H(+) [RHEA:35047]
Member: GTP 3',8-cyclase (EC 4.1.99.22). Genes: moaA (DGo_CA2456, H8GRZ2)
  GTP + AH2 + S-adenosyl-L-methionine = (8S)-3',8-cyclo-7,8-dihydroguanosine 5'-triphosphate + 5'-deoxyadenosine + L-methionine + A + H(+) [RHEA:49576]
Member: cyclic pyranopterin monophosphate synthase (EC 4.6.1.17). Genes: moaC (DGo_CA0312, H8GUQ6)
  (8S)-3',8-cyclo-7,8-dihydroguanosine 5'-triphosphate = cyclic pyranopterin phosphate + diphosphate [RHEA:49580]
